Organism: Glaucomycena venus. Proteins placed by automatic annotation (unreviewed entries).

Sub-pathway: XMP from IMP
Step 1 of 1: IMP dehydrogenase (EC 1.1.1.205). Genes: MVEN_01924200 (A0A8H7CL19)
  IMP + NAD(+) + H2O = XMP + NADH + H(+) [RHEA:11708]

Pathway: XMP biosynthesis via de novo pathway (purine metabolism) in Glaucomycena venus.
